A KEGG organism pathway
Organism: Stutzerimonas frequens (Prokaryotes > Bacteria > other Gammaproteobacteria > Stutzerimonas)
The steps and any description are KEGG's general ones. This genome's genes are matched to them by orthology.
Only part of this genome's gene assignments is listed here.

Reactions
  Hydrogen selenide => Selenophosphoric acid. ATP + Hydrogen selenide + H2O <=> AMP + Selenophosphoric acid + Orthophosphate (R03595, EC 2.7.9.3). Catalysed by selenide, water dikinase: DM292_09970.
  L-Seryl-tRNA(Sec) + Selenophosphoric acid => L-Selenocysteinyl-tRNA(Sec). L-Seryl-tRNA(Sec) + Selenophosphoric acid <=> L-Selenocysteinyl-tRNA(Sec) + Orthophosphate (R08219, EC 2.9.1.1). Catalysed by L-seryl-tRNA(Ser) seleniumtransferase: DM292_17995.
  Selenate => Adenylyl selenate. ATP + Selenate <=> Diphosphate + Adenylyl selenate (R04929, EC 2.7.7.4). Catalysed by bifunctional enzyme CysN/CysC: DM292_14030; sulfate adenylyltransferase subunit 2: DM292_14035.
  Selenohomocysteine => L-Selenomethionine. Selenohomocysteine + 5-Methyltetrahydropteroyltri-L-glutamate <=> L-Selenomethionine + Tetrahydropteroyltri-L-glutamate (R09365, EC 2.1.1.13, 2.1.1.14). Catalysed by 5-methyltetrahydrofolate--homocysteine methyltransferase: DM292_08255; 5-methyltetrahydropteroyltriglutamate--homocysteine methyltransferase: DM292_04470.
  L-Selenomethionine => Selenomethionyl-tRNA(Met). ATP + L-Selenomethionine + tRNA(Met) <=> AMP + Diphosphate + Selenomethionyl-tRNA(Met) (R04773, EC 6.1.1.10). Catalysed by methionyl-tRNA synthetase: metG (DM292_12885).
  Selenite => Hydrogen selenide. Hydrogen selenide + 3 NADP+ + 3 H2O <=> Selenite + 3 NADPH + 5 H+ (R03596, EC 1.8.1.9). Catalysed by thioredoxin reductase (NADPH): DM292_01400, trxB (DM292_07910).
  Methylselenic acid => Methaneselenol. 2 NADPH + 2 H+ + Methylselenic acid <=> 2 NADP+ + 2 H2O + Methaneselenol (R09372, EC 1.8.1.9). Catalysed by thioredoxin reductase (NADPH): DM292_01400, trxB.

Name of this pathway: Selenocompound metabolism - Stutzerimonas frequens
KEGG pathway psed00450
Class: Metabolism > Metabolism of other amino acids
